Ergosterol biosynthesis in Armillaria ostoyae

Class: Steroid metabolism. Proteins placed by automatic annotation (unreviewed entries).

Other members. Genes: ARMOST_04793 (A0A284QYB7)
